One subsystem of Gut microbiome atlas model msp_1207, a genome-scale metabolic model of unclassified Bacteroides (metagenomic species pangenome msp_1207): 3 reactions.
The model file names no subsystems; reactions are grouped by the subsystem or pathway that their identifiers have in BiGG, VMH, KEGG or MetaCyc, so a group may be only a fragment of its pathway.

- H2O + 3-phosphoadenylylsulfate -> Phosphate + H+ + APS in the cytosol. 3'-Phospho-5'-adenylyl sulfate 3'(2')-phosphohydrolase (EC 3.1.3.7), no gene assigned.
- H2O + O2 + S -> H+ + Sulfite in the cytosol. Sulfur:oxygen oxidoreductase (EC 1.13.11.18), no gene assigned.
- 3 NADPH + 4 H+ + Sulfite -> 3 H2O + 3 NADP + H2S in the cytosol. hydrogen-sulfide:NADP+ oxidoreductase (EC 1.8.1.2, 1.8.2.2), no gene assigned.

Subsystem: Sulfur metabolism